Organism: Mus musculus (translated from human by orthology)
Modification: phosphorylation
Evidence: text mining, prediction, high-throughput screens or automatic expansion of pathway diagrams; not curated as such by hand; the effect may be indirect

Proteins and sites reported downstream:
Ptk2: Tyr576 [Sparser; PMID 15707572]; Tyr607 [Sparser; PMID 15707572]

Upstream protein: Kank2
Protein name: KN motif and ankyrin repeat domain-containing protein 2